One subsystem of AGORA2 Fusobacterium nucleatum subsp vincentii 3 1 36A2, a genome-scale metabolic model of Fusobacterium nucleatum subsp vincentii 3 1 36A2, version 2.01: 10 reactions and 17 genes.

1. 4-amino-5-hydroxymethyl-2-methylpyrimidine synthetase
   5-amino-1-(5-phospho-D-ribosyl)imidazole + H2O -> 4-Amino-5-hydroxymethyl-2-methylpyrimidine + glycolaldehyde + 0.5 O2 + phosphate  (cytosol)
   Genes: 68766.4.peg.2006

2. hydroxymethylpyrimidine kinase (ATP), EC 2.7.1.49
   4-Amino-5-hydroxymethyl-2-methylpyrimidine + ATP -> 4-Amino-2-methyl-5-phosphomethylpyrimidine + ADP + H+  (cytosol)
   Genes: 68766.4.peg.2008

3. phosphomethylpyrimidine kinase, EC 2.7.4.7
   4-Amino-2-methyl-5-phosphomethylpyrimidine + ATP -> 2-Methyl-4-amino-5-hydroxymethylpyrimidine diphosphate + ADP  (cytosol)
   Genes: 469604.7.1352_18.peg

4. thiamine-phosphate diphosphorylase, EC 2.5.1.3
   2-Methyl-4-amino-5-hydroxymethylpyrimidine diphosphate + 4-Methyl-5-(2-phosphoethyl)-thiazole + H+ -> Diphosphate + Thiamin monophosphate  (cytosol)
   Genes: 68766.4.peg.2001 or 68766.4.peg.2007

5. Thiamine-phosphate diphosphorylase
   2-Methyl-4-amino-5-hydroxymethylpyrimidine diphosphate + 4-Methyl-5-[2-(phosphonooxy)ethyl]-1,3-thiazole-2-carboxylate + 2 H+ <-> CO2 + Diphosphate + Thiamin monophosphate  (cytosol)
   Genes: 469604.7.1351_5.peg

6. 4-amino-2-methyl-5-phosphomethylpyrimidine synthetase
   5-amino-1-(5-phospho-D-ribosyl)imidazole + H2O + NAD+ -> 4-Amino-2-methyl-5-phosphomethylpyrimidine + 2 Formate + 3 H+ + NADH  (cytosol)
   Genes: 68766.4.peg.748

7. 4-amino-2-methyl-5-phosphomethylpyrimidine synthetase
   5-amino-1-(5-phospho-D-ribosyl)imidazole + S-Adenosyl-L-methionine -> 4-Amino-2-methyl-5-phosphomethylpyrimidine + carbon monoxide + 5-Deoxyadenosine + Formate + 2 H+ + L-methionine  (cytosol)
   Genes: 469604.7.1350_16.peg

8. Thiazole synthase
   1-deoxy-D-xylulose 5-phosphate + Iminoglycine + Thiocarboxy-[ThiS protein] <-> 2-[(2R,5Z)-2-Carboxy-4-methylthiazol-5(2H)-ylidene]ethyl phosphate + 2 H2O + H+ + [ThiS protein]  (cytosol)
   Genes: 469604.7.1347.peg

9. thiazole phosphate synthesis
   ATP + L-cysteine + 1-deoxy-D-xylulose 5-phosphate + L-tyrosine -> 4-Hydroxy-benzyl alcohol + 4-Methyl-5-(2-phosphoethyl)-thiazole + L-alanine + AMP + CO2 + H2O + H+ + Diphosphate  (cytosol)
   Genes: (68766.4.peg.1793 or 68766.4.peg.2004) and 68766.4.peg.2003 and (68766.4.peg.2115 or 68766.4.peg.250) and 68766.4.peg.2002 and 68766.4.peg.2005

10. Thiamin Pyrophosphokinase (Ec 2.7.6.2)
   ATP + Thiamin -> AMP + H+ + Thiamine diphosphate  (cytosol)
   Genes: 68766.4.peg.995

Genes: 68766.4.peg.2006, 68766.4.peg.748, 469604.7.1350_16.peg, 469604.7.1347.peg, 68766.4.peg.2008, 469604.7.1352_18.peg, 68766.4.peg.1793, 68766.4.peg.2004, 68766.4.peg.2003, 68766.4.peg.2115, 68766.4.peg.250, 68766.4.peg.2002, 68766.4.peg.2005, 68766.4.peg.995, 68766.4.peg.2001, 68766.4.peg.2007, 469604.7.1351_5.peg

Subsystem: Thiamine metabolism